L-methionine biosynthesis via de novo pathway in Bradyrhizobium amphicarpaeae

Class: Amino-acid biosynthesis. Proteins placed by automatic annotation (unreviewed entries).

Sub-pathway: L-homoserine from L-aspartate
Step 1 of 3: aspartate kinase (EC 2.7.2.4). Genes: CIT40_01305 (A0A2U8PM24)
  L-aspartate + ATP = 4-phospho-L-aspartate + ADP [RHEA:23776]
Step 2 of 3: aspartate-semialdehyde dehydrogenase (EC 1.2.1.11). Genes: asd (CIT40_15990, A0A2U8PUA0), asd (CIT40_32965, A0A2U8Q2L0)
  L-aspartate 4-semialdehyde + phosphate + NADP(+) = 4-phospho-L-aspartate + NADPH + H(+) [RHEA:24284]

Sub-pathway: O-acetyl-L-homoserine from L-homoserine
Step 1 of 1: homoserine O-acetyltransferase (EC 2.3.1.31). Genes: metXA (CIT40_02840, A0A2U8PMQ2)
  L-homoserine + acetyl-CoA = O-acetyl-L-homoserine + CoA [RHEA:13701]

Sub-pathway: O-succinyl-L-homoserine from L-homoserine
Step 1 of 1: homoserine O-succinyltransferase (EC 2.3.1.46). Genes: metAS (CIT40_01145, A0A2U8PLW5)
  L-homoserine + succinyl-CoA = O-succinyl-L-homoserine + CoA [RHEA:22008]

Sub-pathway: L-homocysteine from O-succinyl-L-homoserine
Step 1 of 1. Genes: metZ (CIT40_29880, A0A2U8Q6L0)
  O-succinyl-L-homoserine + hydrogen sulfide = L-homocysteine + succinate [RHEA:27826]

Sub-pathway: L-methionine from L-homocysteine (MetH route)
Step 1 of 1: methionine synthase (EC 2.1.1.13). Genes: CIT40_28005 (A0A2U8Q0M1)
  (6S)-5-methyl-5,6,7,8-tetrahydrofolate + L-homocysteine = (6S)-5,6,7,8-tetrahydrofolate + L-methionine [RHEA:11172]

Not placed at a step:
Other members. Genes: CIT40_14370 (A0A2U8PTG5)
